TCA cycle in Desulfoluna limicola ASN36

Genome GCF_021654575.1 (Thermodesulfobacteriota); 12 of 16 orthologous groups present.

- GltA, Citrate synthase (COG0372; EC 2.3.3.16): L6434_RS21825 (WP_236890231.1, 390 aa), L6434_RS23460 (WP_236890552.1, 426 aa)
- AcnA, Aconitase A (COG1048; EC 4.2.1.3): L6434_RS21820 (WP_236890230.1, 884 aa)
- AcnB, Aconitase B (COG1049; EC 4.2.1.3): L6434_RS18670 (WP_236889644.1, 838 aa)
- IcdM, Isocitrate dehydrogenase (COG2838; EC 1.1.1.42): L6434_RS03050 (WP_236891287.1, 741 aa)
- LeuB, Isocitrate dehydrogenase (COG0473; EC 1.1.1.42): L6434_RS03285 (WP_236891334.1, 335 aa), L6434_RS20500 (WP_236889975.1, 360 aa)
- SucD, Succinyl-CoA synthetase, alpha subunit (COG0074; EC 6.2.1.5): L6434_RS09480 (WP_236892658.1, 290 aa)
- SucC, Succinyl-CoA synthetase, beta subunit (COG0045; EC 6.2.1.5): L6434_RS09485 (WP_236892659.1, 386 aa), L6434_RS21670 (WP_236890200.1, 754 aa)
- SdhA, Succinate dehydrogenase, flavoprotein subunit (COG1053; EC 1.3.5.1): L6434_RS04345 (WP_236891534.1, 580 aa), L6434_RS09470 (WP_236892656.1, 637 aa), L6434_RS17475 (WP_236889400.1, 659 aa)
- SdhB/FrdB, Succinate dehydrogenase, Fe-S protein subunit (COG0479; EC 1.3.5.1): L6434_RS09465 (WP_236892655.1, 250 aa)
- TtdA, Fumarate hydratase class I, N-terminal domain (COG1951; EC 4.2.1.2): L6434_RS20385 (WP_236889952.1, 538 aa)
- FumA, Fumarate hydratase class I, C-terminal domain (COG1838; EC 4.2.1.2): L6434_RS20385 (WP_236889952.1, 538 aa)
- Mdh, Malate dehydrogenase (COG0039; EC 1.1.1.37): L6434_RS13290 (WP_236888544.1, 309 aa)
Not found in this genome: Icd (COG0538), SucA (COG0567), FumC (COG0114), AllD (COG2055)
